MapMan bin: Protein modification > targeting peptide maturation > plastid > stromal processing peptidase (SPP)
Species: Erigeron canadensis
Database: MapMan bin assignment (PLAZA 5.0)
Identifier: 18.11.3.5
Parent bin: Protein modification > targeting peptide maturation > plastid

Genes assigned to this bin (1):
- ECA236G2986
